Quinolate metabolism in Oryzias sinensis

Class: Secondary metabolite metabolism. Proteins placed by automatic annotation (unreviewed entries).

Member: aminocarboxymuconate-semialdehyde decarboxylase (EC 4.1.1.45). Genes: ENSOSIG00000015441.1 (A0A8C7YKB9)
  (2Z,4Z)-2-amino-3-carboxymuconate 6-semialdehyde + H(+) = 2-aminomuconate 6-semialdehyde + CO2 [RHEA:16557]
